Organism: Homo sapiens
Evidence: text mining, prediction, high-throughput screens or automatic expansion of pathway diagrams; not curated as such by hand

Text-mined or predicted regulation:
1. MEIS3 (Homeobox protein Meis3) induces transcription of [this gene product] [ExTRI; PMID 22399680]
2. [this gene product] ([this gene product]) induces transcription of [this gene product] [ExTRI; PMID 22399680]
3. Transcription factors without a cited paper, each regulates transcription of [this gene product]: CEBPA, CTCF, E2F4, ETS1, GATA2, GATA3, HNF4A, RUNX1, SOX2 [PAZAR, DoRothEA confidence D]; CUX1, KMT2A, MEIS1, PDX1, SPIB, YY1, ZNF740 [ReMap, DoRothEA confidence D]

Target: TSHZ1
Identifier: Q6ZSZ6
Protein name: Teashirt homolog 1